Pathway: RNA polymerase - Amycolatopsis nalaikhensis
KEGG pathway anw03020
Organism: Amycolatopsis nalaikhensis (Prokaryotes > Bacteria > Actinomycetota > Amycolatopsis)
Derived from the reference map by orthology, which does not show that the pathway is active here.
Only part of this genome's gene assignments is listed here.
Class: Genetic Information Processing > Transcription

[Genes]
* rpoZ (QP939_48590): DNA-directed RNA polymerase subunit omega [K03060; EC 2.7.7.6]
